23S rRNA modification in Escherichia coli K-12 sub MG1655

Genome GCF_000005845.2 (Gammaproteobacteria); 10 of 12 orthologous groups present.

- RlmE, 23S rRNA U2552 (ribose-2'-O)-methylase RlmE/FtsJ (COG0293; EC 2.1.1.166): b3179 (NP_417646.1, 209 aa)
- RlmF, 23S rRNA A1618 N6-methylase RlmF (COG3129; EC 2.1.1.181): b0807 (NP_415328.4, 308 aa)
- RlmH, 23S rRNA pseudoU1915 N3-methylase RlmH (COG1576; EC 2.1.1.177): b0636 (NP_415169.1, 155 aa)
- RlmJ, 23S rRNA A2030 N6-methylase RlmJ (COG2961; EC 2.1.1.266): b3499 (NP_417956.1, 280 aa)
- RlmK, 23S rRNA G2069 N7-methylase RlmK or C1962 C5-methylase RlmI (COG1092; EC 2.1.1.264): b0948 (NP_415468.1, 702 aa), b0967 (NP_415487.4, 396 aa)
- RlmL, 23S rRNA G2445 N2-methylase RlmL (COG0116; EC 2.1.1.173): b0948 (NP_415468.1, 702 aa)
- RlmM, 23S rRNA C2498 (ribose-2'-O)-methylase RlmM (COG2933; EC 2.1.1.186): b2806 (NP_417286.1, 366 aa)
- RlmN, 23S rRNA A2503 and tRNA A37 adenine C2-methylase RlmN (COG0820; EC 2.1.1.192): b2517 (NP_417012.1, 384 aa)
- RlhA, 23S rRNA C2501 and tRNA U34 5'-hydroxylation protein RlhA/YrrN/YrrO (COG0826): b1435 (NP_415952.2, 653 aa), b2081 (NP_416585.1, 453 aa), b3158 (NP_417627.1, 331 aa), b3159 (NP_417628.2, 292 aa)
- RluA, 23S rRNA- or tRNA-specific pseudouridine synthase RluA (COG0564; EC 5.4.99.28;EC 5.4.99.29): b0058 (NP_414600.1, 219 aa), b1086 (NP_415604.1, 319 aa), b2594 (NP_417085.1, 326 aa), b2791 (NP_417271.1, 260 aa)
Not found in this genome: MrnC (COG1939), YhaM (COG3481)
